Protein ubiquitination in Ogataea arabinofermentans

Class: Protein modification. Proteins placed by automatic annotation (unreviewed entries).

Other members. Genes: CANARDRAFT_30626 (A0A1E4STD8), CANARDRAFT_9713 (A0A1E4SUW3), CANARDRAFT_177017 (A0A1E4SXC2), CANARDRAFT_222822 (A0A1E4SYY8), CANARDRAFT_213279 (A0A1E4SZ67), CANARDRAFT_8004 (A0A1E4SZD0), CANARDRAFT_28613 (A0A1E4SZE1), CANARDRAFT_28264 (A0A1E4T123), CANARDRAFT_189704 (A0A1E4T363), CANARDRAFT_187571 (A0A1E4T3T0), CANARDRAFT_6310 (A0A1E4T4Z1), CANARDRAFT_194246 (A0A1E4T5U0), CANARDRAFT_26772 (A0A1E4T6J0), CANARDRAFT_5025 (A0A1E4T7H2)
